Adenosylcobalamin biosynthesis in Treponema pedis str. T A4

Class: Cofactor biosynthesis. Proteins placed by automatic annotation (unreviewed entries).

Sub-pathway: cob(II)yrinate a,c-diamide from sirohydrochlorin (anaerobic route)
Step 6 of 10: cobalt-precorrin-5B (C(1))-methyltransferase (EC 2.1.1.195). Genes: cbiD (TPE_1457, S5ZMY0)
  Co-precorrin-5B + S-adenosyl-L-methionine = Co-precorrin-6A + S-adenosyl-L-homocysteine [RHEA:26285]

Sub-pathway: adenosylcobalamin from cob(II)yrinate a,c-diamide
Step 5 of 7: adenosylcobinamide-phosphate guanylyltransferase (EC 2.7.7.62); adenosylcobinamide kinase (EC 2.7.1.156). Genes: cobU (TPE_1485, S5ZUU8)
  adenosylcob(III)inamide phosphate + GTP + H(+) = adenosylcob(III)inamide-GDP + diphosphate [RHEA:22712]
  adenosylcob(III)inamide + GTP = adenosylcob(III)inamide phosphate + GDP + H(+) [RHEA:15765]
  adenosylcob(III)inamide + ATP = adenosylcob(III)inamide phosphate + ADP + H(+) [RHEA:15769]
Step 7 of 7: adenosylcobinamide-GDP ribazoletransferase (EC 2.7.8.26). Genes: cobS (TPE_1484, S6A8K3)
  alpha-ribazole + adenosylcob(III)inamide-GDP = adenosylcob(III)alamin + GMP + H(+) [RHEA:16049]
  alpha-ribazole 5'-phosphate + adenosylcob(III)inamide-GDP = adenosylcob(III)alamin 5'-phosphate + GMP + H(+) [RHEA:23560]

Not placed at a step:
Other members. Genes: cobQ (TPE_0816, S5ZL60), cobH (TPE_0007, S5ZR53), TPE_2718 (S5ZXG2), cobD (TPE_2768, S5ZXJ7), cobM (TPE_0612, S5ZYI0), TPE_1163 (S5ZZG7), cobJ (TPE_1164, S6A8D9), TPE_2717 (S6A996)
